Organism: Geobacillus genomosp. 3. Proteins placed by automatic annotation (unreviewed entries).

Sub-pathway: 5-aminolevulinate from L-glutamyl-tRNA(Glu)
Step 1 of 2: glutamyl-tRNA reductase (EC 1.2.1.70). Genes: hemA (M493_13715, S5Z1S6)
  (S)-4-amino-5-oxopentanoate + tRNA(Glu) + NADP(+) = L-glutamyl-tRNA(Glu) + NADPH + H(+) [RHEA:12344]
Step 2 of 2: glutamate-1-semialdehyde 2,1-aminomutase (EC 5.4.3.8). Genes: hemL (M493_02795, S5Z1Q0), hemL (M493_13690, S5Z1S1)
  (S)-4-amino-5-oxopentanoate = 5-aminolevulinate [RHEA:14265]

Sub-pathway: coproporphyrinogen-III from 5-aminolevulinate
Step 1 of 4: porphobilinogen synthase (EC 4.2.1.24). Genes: M493_13695 (S5ZF53)
  2 5-aminolevulinate = porphobilinogen + 2 H2O + H(+) [RHEA:24064]
Step 3 of 4: uroporphyrinogen-III synthase (EC 4.2.1.75). Genes: M493_13700 (S6A3C3)
  hydroxymethylbilane = uroporphyrinogen III + H2O [RHEA:18965]
Step 4 of 4: uroporphyrinogen decarboxylase (EC 4.1.1.37). Genes: hemE (M493_03450, S5Z1Z1)
  uroporphyrinogen III + 4 H(+) = coproporphyrinogen III + 4 CO2 [RHEA:19865]

Pathway: protoporphyrin-IX biosynthesis (porphyrin-containing compound metabolism) in Geobacillus genomosp. 3.
